RNA processing > RNA modification > mRNA methylation > adenosine N6-methylation > adenosine N6-methyltransferase complex
Punica granatum, MapMan bin assignment (PLAZA 5.0)

Identifier: 16.5.8.1.1
Parent bin: RNA processing > RNA modification > mRNA methylation > adenosine N6-methylation
Child terms with annotated genes: RNA processing > RNA modification > mRNA methylation > adenosine N6-methylation > adenosine N6-methyltransferase complex > component MTA (1); RNA processing > RNA modification > mRNA methylation > adenosine N6-methylation > adenosine N6-methyltransferase complex > component MTB (1); RNA processing > RNA modification > mRNA methylation > adenosine N6-methylation > adenosine N6-methyltransferase complex > regulatory component FIP37 (1); RNA processing > RNA modification > mRNA methylation > adenosine N6-methylation > adenosine N6-methyltransferase complex > regulatory component VIR (1)

RNA processing > RNA modification > mRNA methylation > adenosine N6-methylation > adenosine N6-methyltransferase complex > component MTA (1):
PGR031G2117

RNA processing > RNA modification > mRNA methylation > adenosine N6-methylation > adenosine N6-methyltransferase complex > component MTB (1):
- PGR102G0407

RNA processing > RNA modification > mRNA methylation > adenosine N6-methylation > adenosine N6-methyltransferase complex > regulatory component FIP37 (1):
PGR083G1868

RNA processing > RNA modification > mRNA methylation > adenosine N6-methylation > adenosine N6-methyltransferase complex > regulatory component VIR (1):
- PGR004G1788
